Lysine metabolism in Devosia limi DSM 17137
Subsystem of EMBL GEMs Devosia limi DSM 17137, a genome-scale metabolic model of Devosia limi DSM 17137. It holds 16 reactions and 10 genes.
The model file names no subsystems; reactions are grouped by the subsystem or pathway that their identifiers have in BiGG, VMH, KEGG or MetaCyc, so a group may be only a fragment of its pathway.

reaction | equation | compartment | EC | gene rule | PMID
Lysine oxygenase | L-Lysine + O2 -> CO2 + H+ + H2O + 5-Aminopentanamide | cytosol | 1.13.12.2 | WP_072866423.1 | -
APENTAMAH | H2O + 5-Aminopentanamide -> 5-Aminopentanoate + Ammonia | cytosol | 3.5.1.30 | - | -
5-aminopentanoate:2-oxoglutarate aminotransferase | 2-Oxoglutarate + 5-Aminopentanoate <-> L-Glutamate + 5-Oxopentanoate | cytosol | 2.6.1.48 | WP_046136056.1 | -
2 aminoadipate transaminase | L-Glutamate + 2 Oxoadipate <-> 2-Oxoglutarate + L 2 Aminoadipate | cytosol | 2.6.1.39 | - | -
D Lysine2 oxoglutarate aminotransferase | 2-Oxoglutarate + D-Lysine <-> D-Glutamate + 6-Amino-2-oxohexanoate | cytosol | - | - | -
PPD2CSPp spontaneous cyclization reaction | 6-Amino-2-oxohexanoate <-> H2O + Delta1-Piperideine-2-carboxylate | cytosol | - | - | -
L PipecolateNADP 2 oxidoreductase | H+ + Nicotinamide adenine dinucleotide phosphate - reduced + Delta1-Piperideine-2-carboxylate -> Nicotinamide adenine dinucleotide phosphate + L-Pipecolate | cytosol | 1.5.1.21 | WP_046136392.1 | -
L Pipecolateoxygen 1 6 oxidoreductase | O2 + L-Pipecolate -> H+ + Hydrogen peroxide + 2,3,4,5-Tetrahydropyridine-2-carboxylate | cytosol | 1.5.3.7 | WP_046136423.1 | -
AAPSAS | H+ + H2O + 2,3,4,5-Tetrahydropyridine-2-carboxylate <-> L 2 Aminoadipate 6 semialdehyde | cytosol | 1.2.1.31, 1.4.1.18 | - | -
L-aminoadipate-semialdehyde dehydrogenase (NADH) | H2O + Nicotinamide adenine dinucleotide + L 2 Aminoadipate 6 semialdehyde -> 2 H+ + Nicotinamide adenine dinucleotide - reduced + L 2 Aminoadipate | cytosol | 1.2.1.31 | - | -
Glutarate-semialdehyde:NAD+ oxidoreductase | H2O + Nicotinamide adenine dinucleotide + 5-Oxopentanoate -> 2 H+ + Nicotinamide adenine dinucleotide - reduced + Glutarate | cytosol | 1.2.1.20 | WP_046134382.1 or WP_046136057.1 or WP_046136871.1 | -
Glutaryl-CoA synthetase | ATP + Coenzyme A + Glutarate -> ADP + Phosphate + Glutaryl-CoA | cytosol | 6.2.1.6 | WP_046135363.1 | -
Glutaryl-CoA dehydrogenase (citosol) | Flavin adenine dinucleotide oxidized + H+ + Glutaryl-CoA -> Crotonoyl-CoA + CO2 + Flavin adenine dinucleotide reduced | cytosol | 1.3.99.7 | - | -
Lysine racemase | L-Lysine <-> D-Lysine | cytosol | 5.1.1.9 | - | -
2 Oxoadipatelipoamde 2 oxidoreductase decarboxylating and acceptor succinylating | H+ + 2 Oxoadipate + Lipoamide -> CO2 + S-Glutaryldihydrolipoamide | cytosol | 1.2.4.2 | WP_046135365.1 | -
Glutaryl CoAdihydrolipoamide S succinyltransferase | Coenzyme A + S-Glutaryldihydrolipoamide -> Dihydrolipoamide + Glutaryl-CoA | cytosol | 2.3.1.61 | WP_046135364.1 | -

Genes: WP_046136392.1, WP_046136056.1, WP_046135363.1, WP_046135364.1, WP_046136423.1, WP_072866423.1, WP_046135365.1, WP_046134382.1, WP_046136057.1, WP_046136871.1